AGORA2 Schlesneria paludicola DSM 18645: genome-scale metabolic model of Schlesneria paludicola DSM 18645 (version 2.01)
AGORA2 reconstructs the metabolism of human-associated microbes: drafts from KBase/ModelSEED refined with the DEMETER pipeline (Heinken et al. 2023, PMID 36658342).

The model has 1487 reactions, 1352 metabolites and 904 genes. Metabolites by compartment: cytosol 1104, extracellular space 124, periplasm 124.

Subsystems (reactions, genes):
- Transport, periplasmatic: 247, 0
- Glycerophospholipid metabolism: 153, 17
- Fatty acid synthesis: 150, 55
- Exchange/demand reaction: 142, 106
- Nucleotide interconversion: 54, 36
- Cell wall biosynthesis: 37, 23
- Folate metabolism: 31, 32
- Arginine and proline metabolism: 30, 37
- Valine, leucine, and isoleucine metabolism: 30, 31
- Lipopolysaccharide biosynthesis: 30, 18
- Glycolysis/gluconeogenesis: 29, 45
- Pentose phosphate pathway: 25, 39
- Methionine and cysteine metabolism: 20, 23
- Reactions with no subsystem: 19, 19
- Peptide metabolism: 18, 6
- Glycine, serine, alanine, and threonine metabolism: 18, 40
- NAD metabolism: 18, 14
- Citric acid cycle: 17, 23
- Terpenoid backbone biosynthesis: 17, 13
- Starch and sucrose metabolism: 16, 12
- Histidine metabolism: 15, 21
- Pentose and glucuronate interconversions: 14, 18
- Ubiquinone and other terpenoid-quinone biosynthesis: 14, 12
- Pyruvate metabolism: 13, 29
- Vitamin B12 metabolism: 13, 11
- Glyoxylate and dicarboxylate metabolism: 13, 20
- Lysine metabolism: 12, 16
- CoA synthesis: 12, 13
- Tryptophan metabolism: 12, 17
- Aminosugar metabolism: 12, 13
- Vitamin B2 metabolism: 12, 9
- Phenylalanine metabolism: 12, 17
- Fructose and mannose metabolism: 12, 14
- Propanoate metabolism: 11, 21
- Vitamin B6 metabolism: 11, 18
- Purine synthesis: 11, 12
- Thiamine metabolism: 11, 10
- Alanine and aspartate metabolism: 10, 17
- Heme synthesis: 10, 12
- Glutamate metabolism: 10, 13
- Urea cycle: 9, 13
- Pyrimidine synthesis: 9, 17
- Purine catabolism: 8, 7
- Fatty acid oxidation: 8, 15
- Drug metabolism: 8, 1
- Biotin metabolism: 7, 9
- Butanoate metabolism: 6, 12
- Glutathione metabolism: 6, 10
- Sulfur metabolism: 6, 10
- Inositol phosphate metabolism: 6, 17
- Tyrosine metabolism: 5, 15
- Methane metabolism: 5, 7
- Cholesterol metabolism: 5, 8
- Unassigned: 5, 3
- Beta-alanine metabolism: 4, 10
- Nucleotide salvage pathway: 4, 3
- Pyrimidine catabolism: 4, 3
- Tetrahydrobiopterin metabolism: 4, 3
- Benzoate degradation: 3, 4
- Others: 3, 3
- Galactose metabolism: 3, 6
- ROS detoxification: 3, 6
- Aminobenzoate degradation: 2, 2
- Nucleotide sugar metabolism: 2, 6
- tRNA Charging: 2, 2
- Miscellaneous: 2, 7
- Selenoamino acid metabolism: 2, 2
- Nitrogen metabolism: 2, 1
- Transport, extracellular: 1, 0
- Ascorbate and aldarate metabolism: 1, 4
- Bile acid metabolism: 1, 0
- Biosynthesis of siderophore group nonribosomal peptides: 1, 1
- Taurine and hypotaurine metabolism: 1, 1
- Squalene and cholesterol synthesis: 1, 2
- O-glycan degradation: 1, 1
- Oxidative phosphorylation: 1, 1
- Vitamin A metabolism: 1, 6
- Lipoate metabolism: 1, 2
- Naphthalene degradation: 1, 1
- Steroid metabolism: 1, 6
- Bile acid synthesis: 1, 6

Biomass reaction biomass397: 0.0030965 10-Formyltetrahydrofolate + 0.0030965 2-Demethylmenaquinone 8 + 0.0030965 5-Methyltetrahydrofolate + 0.0030965 acyl carrier protein + 0.025011 Peptidoglycan polymer (n subunits) + 0.0030965 Adenosylcobalamin + 0.42793 L-alanine + 0.0030965 S-Adenosyl-L-methionine + 0.2467 L-arginine + 0.20083 L-asparagine + 0.20083 L-aspartate + 40.1102 ATP + 0.0030965 calcium(2+) + 0.0030965 Chloride + 0.010648 cardiolipin (tetraoctadecanoyl, n-C18:0) + 0.010648 cardiolipin (14-methyl-hexadecanoyl, anteiso-C17) + 0.010648 cardiolipin (15-methyl-hexadecanoyl, iso-C17) + 0.0030965 Coenzyme A + 0.0030965 Co2+ + 0.025011 core oligosaccharide lipid A + 0.084104 CTP + 0.0030965 Cu2+ + 0.076146 L-cysteine + 0.014206 dATP + 0.017833 dCTP + 0.017833 dGTP + DNA replication + 0.02504 dTDP-L-rhamnose + 0.014206 dTTP + 0.0030965 Flavin adenine dinucleotide oxidized + 0.0030965 Fe2+ + 0.0030965 Fe3+ + 0.21909 L-glutamine + 0.21909 L-glutamate + 0.50987 Glycine + 0.0030965 Reduced glutathione + 0.13541 GTP + 35.5403 Water + 0.079264 L-histidine + 0.2418 L-isoleucine + 0.0030965 potassium + 0.02504 KDO(2)-lipid IV(A) with laurate + 0.37539 L-leucine + 0.28544 L-lysine + 0.1278 L-methionine + 0.0030965 magnesium + 0.0030965 Mn2+ + 0.0030965 Menaquinone 8 + 0.0030965 Nicotinamide adenine dinucleotide + 0.0030965 Nicotinamide adenine dinucleotide phosphate + 0.010648 phosphatidylethanolamine (dioctadecanoyl, n-C18:0) + 0.010648 Phosphatidylethanolamine (14-methyl-hexadecanoyl, anteiso-C17) + 0.010648 Phosphatidylethanolamine (15-methyl-hexadecanoyl, iso-C17) + 0.010648 Phosphatidylglycerol (dioctadecanoyl, n-C18:0) + 0.010648 Phosphatidylglycerol (14-methyl-hexadecanoyl, anteiso-C17) + 0.010648 Phosphatidylglycerol (15-methyl-hexadecanoyl, iso-C17) + 0.15452 L-phenylalanine + 0.0030965 Protoheme + 0.18435 L-proline + Protein biosynthesis + 0.0030965 Putrescine + 0.0030965 Pyridoxal 5-phosphate + 0.0030965 Ubiquinone-8 + 0.0030965 Riboflavin + RNA transcription + 0.17946 L-serine + 0.0030965 Siroheme + 0.0030965 sulfate + 0.0030965 Spermidine + 0.0030965 5,6,7,8-Tetrahydrofolate + 0.0030965 Thiamine diphosphate + 0.21107 L-threonine + 0.047202 L-tryptophan + 0.12068 L-tyrosine + 0.025011 Undecaprenyl diphosphate + 0.090832 UTP + 0.35223 L-valine + 0.0030965 Zinc => 0.025011 Peptidoglycan polymer (n-1 subunits) + 40 ADP + 0.0030965 apoprotein + Produced biomass + 0.0030965 Cobinamide + 0.0030965 5,6-Dimethylbenzimidazole + 40 proton + 39.9969 hydrogenphosphate + 0.4846 Diphosphate